CTP biosynthesis via de novo pathway in Campylobacter mucosalis CCUG 21559

Class: Pyrimidine metabolism. Proteins placed by automatic annotation (unreviewed entries).

Sub-pathway: UDP from UMP (UMPK route)
Step 1 of 1: UMP kinase (EC 2.7.4.22). Genes: pyrH (CMUC_1775, A0A6G5QIS3)
  UMP + ATP = UDP + ADP [RHEA:24400]

Sub-pathway: CTP from UDP
Step 2 of 2: CTP synthase (glutamine hydrolyzing) (EC 6.3.4.2). Genes: pyrG (CMUC_0571, A0A6G5QFM8)
  UTP + L-glutamine + ATP + H2O = CTP + L-glutamate + ADP + phosphate + 2 H(+) [RHEA:26426]
  UTP + NH4(+) + ATP = CTP + ADP + phosphate + 2 H(+) [RHEA:16597]
  L-glutamine + H2O = L-glutamate + NH4(+) [RHEA:15889]
